Protein neddylation in Zonotrichia albicollis

Class: Protein modification. Proteins placed by automatic annotation (unreviewed entries).

Other members. Genes: NAE1 (A0A8D2N1Y7), UBA3 (A0A8D2N2X3)
